# Glycolysis / Gluconeogenesis - Jeotgalibacillus malaysiensis
KEGG pathway jeo00010
Organism: Jeotgalibacillus malaysiensis (Prokaryotes > Bacteria > Bacilli > Jeotgalibacillus)
Genes are placed on KEGG's reference pathway by orthology. The organism may not use every step.
Class: Metabolism > Carbohydrate metabolism

Glycolysis is the process of converting glucose into pyruvate and generating small amounts of ATP (energy) and NADH (reducing power). It is a central pathway that produces important precursor metabolites: six-carbon compounds of glucose-6P and fructose-6P and three-carbon compounds of glycerone-P, glyceraldehyde-3P, glycerate-3P, phosphoenolpyruvate, and pyruvate. Acetyl-CoA, another important precursor metabolite, is produced by oxidative decarboxylation of pyruvate. When the enzyme genes of this pathway are examined in completely sequenced genomes, the reaction steps of three-carbon compounds from glycerone-P to pyruvate form a conserved core module, which is found in almost all organisms and which sometimes contains operon structures in bacterial genomes. Gluconeogenesis is a synthesis pathway of glucose from noncarbohydrate precursors. It is essentially a reversal of glycolysis with minor variations of alternative paths.

Glycolysis (Embden-Meyerhof pathway), glucose => pyruvate (module M00001, complete in this genome):
Step 1: alpha-D-Glucose => alpha-D-Glucose 6-phosphate. ATP + alpha-D-Glucose <=> ADP + alpha-D-Glucose 6-phosphate (R01786, EC 2.7.1.2). Catalysed by glucokinase: JMA_21370.
Step 2: alpha-D-Glucose 6-phosphate <=> D-Fructose 6-phosphate (R13199, EC 5.3.1.9). Catalysed by glucose-6-phosphate isomerase: JMA_25610.
Step 3: D-Fructose 6-phosphate => D-Fructose 1,6-bisphosphate. ATP + D-Fructose 6-phosphate <=> ADP + D-Fructose 1,6-bisphosphate (R00756, EC 2.7.1.11). Catalysed by 6-phosphofructokinase 1: JMA_24290.
Step 4: D-Fructose 1,6-bisphosphate <=> Glycerone phosphate + D-Glyceraldehyde 3-phosphate (R01068, EC 4.1.2.13). Catalysed by fructose-bisphosphate aldolase, class I: JMA_35110; fructose-bisphosphate aldolase, class II: JMA_30460.
Step 5: Glycerone phosphate <=> D-Glyceraldehyde 3-phosphate. D-Glyceraldehyde 3-phosphate <=> Glycerone phosphate (R01015, EC 5.3.1.1). Catalysed by triosephosphate isomerase (TIM): JMA_26930.
Step 6: D-Glyceraldehyde 3-phosphate <=> 3-Phospho-D-glyceroyl phosphate. D-Glyceraldehyde 3-phosphate + Orthophosphate + NAD+ <=> 3-Phospho-D-glyceroyl phosphate + NADH + H+ (R01061, EC 1.2.1.12, 1.2.1.59). Catalysed by glyceraldehyde 3-phosphate dehydrogenase (phosphorylating): JMA_26950; glyceraldehyde-3-phosphate dehydrogenase (NAD(P)+) (phosphorylating): JMA_24130. Alternatively: D-Glyceraldehyde 3-phosphate + Orthophosphate + NADP+ <=> 3-Phospho-D-glyceroyl phosphate + NADPH + H+ (R01063, EC 1.2.1.59). Catalysed by glyceraldehyde-3-phosphate dehydrogenase (NAD(P)+) (phosphorylating): JMA_24130.
Step 7: 3-Phospho-D-glyceroyl phosphate <=> 3-Phospho-D-glycerate. ATP + 3-Phospho-D-glycerate <=> ADP + 3-Phospho-D-glyceroyl phosphate (R01512, EC 2.7.2.3). Catalysed by phosphoglycerate kinase: JMA_26940.
Step 8: 3-Phospho-D-glycerate <=> 2-Phospho-D-glycerate. 2-Phospho-D-glycerate <=> 3-Phospho-D-glycerate (R01518, EC 5.4.2.11, 5.4.2.12). Catalysed by 2,3-bisphosphoglycerate-dependent phosphoglycerate mutase: JMA_03510, JMA_04920, JMA_28580, JMA_36120; 2,3-bisphosphoglycerate-independent phosphoglycerate mutase: JMA_26920.
Step 9: 2-Phospho-D-glycerate <=> Phosphoenolpyruvate. 2-Phospho-D-glycerate <=> Phosphoenolpyruvate + H2O (R00658, EC 4.2.1.11). Catalysed by enolase 1/2/3: JMA_26910.
Step 10: Phosphoenolpyruvate => Pyruvate. ATP + Pyruvate <=> ADP + Phosphoenolpyruvate (R00200, EC 2.7.1.40). Catalysed by pyruvate kinase: JMA_24280.

Gluconeogenesis, oxaloacetate => fructose-6P (module M00003, complete in this genome):
Step 1: Oxaloacetate => Phosphoenolpyruvate. ATP + Oxaloacetate <=> ADP + Phosphoenolpyruvate + CO2 (R00341, EC 4.1.1.49). Catalysed by phosphoenolpyruvate carboxykinase (ATP): JMA_25360.
Step 2: Phosphoenolpyruvate <=> 2-Phospho-D-glycerate. Reaction R00658 (JMA_26910), as in step 9 of module M00001.
Step 3: 2-Phospho-D-glycerate <=> 3-Phospho-D-glycerate. Reaction R01518 (JMA_03510, JMA_04920, JMA_28580, JMA_36120, JMA_26920), as in step 8 of module M00001.
Step 4: 3-Phospho-D-glycerate <=> 3-Phospho-D-glyceroyl phosphate. Reaction R01512 (JMA_26940), as in step 7 of module M00001.
Step 5: 3-Phospho-D-glyceroyl phosphate <=> D-Glyceraldehyde 3-phosphate. Reaction R01061 (JMA_26950, JMA_24130), as in step 6 of module M00001. Alternatively: Reaction R01063 (JMA_24130), as in step 6 of module M00001.
Step 6: D-Glyceraldehyde 3-phosphate <=> Glycerone phosphate. Reaction R01015 (JMA_26930), as in step 5 of module M00001.
Step 7: Glycerone phosphate + D-Glyceraldehyde 3-phosphate <=> D-Fructose 1,6-bisphosphate. Reaction R01068 (JMA_35110, JMA_30460), as in step 4 of module M00001.
Step 8: D-Fructose 1,6-bisphosphate => D-Fructose 6-phosphate. D-Fructose 1,6-bisphosphate + H2O <=> D-Fructose 6-phosphate + Orthophosphate (R00762, EC 3.1.3.11). Catalysed by fructose-1,6-bisphosphatase II: JMA_30420.

Pyruvate oxidation, pyruvate => acetyl-CoA (module M00307, complete in this genome):
Step 1: Pyruvate + Thiamin diphosphate => 2-(alpha-Hydroxyethyl)thiamine diphosphate. Pyruvate + Thiamin diphosphate <=> 2-(alpha-Hydroxyethyl)thiamine diphosphate + CO2 (R00014, EC 1.2.4.1). Catalysed by pyruvate dehydrogenase E1 component subunit alpha: JMA_15210; pyruvate dehydrogenase E1 component subunit beta: JMA_15220.
Step 2: 2-(alpha-Hydroxyethyl)thiamine diphosphate + Enzyme N6-(lipoyl)lysine <=> [Dihydrolipoyllysine-residue acetyltransferase] S-acetyldihydrolipoyllysine + Thiamin diphosphate (R03270, EC 1.2.4.1). Catalysed by pyruvate dehydrogenase E1 component subunit alpha: JMA_15210; pyruvate dehydrogenase E1 component subunit beta: JMA_15220.
Step 3: [Dihydrolipoyllysine-residue acetyltransferase] S-acetyldihydrolipoyllysine <=> Acetyl-CoA + Enzyme N6-(dihydrolipoyl)lysine. Acetyl-CoA + Enzyme N6-(dihydrolipoyl)lysine <=> CoA + [Dihydrolipoyllysine-residue acetyltransferase] S-acetyldihydrolipoyllysine (R02569, EC 2.3.1.12). Catalysed by pyruvate dehydrogenase E2 component (dihydrolipoyllysine-residue acetyltransferase): JMA_09040, JMA_15230.
* Alternative to steps 1-3: Pyruvate => Acetyl-CoA. Pyruvate + CoA + NAD+ <=> Acetyl-CoA + CO2 + NADH + H+ (R00209, EC 1.2.1.104). Catalysed by pyruvate dehydrogenase E1 component subunit alpha: JMA_15210; pyruvate dehydrogenase E1 component subunit beta: JMA_15220; dihydrolipoyl dehydrogenase: JMA_09050, JMA_15240, JMA_20790; pyruvate dehydrogenase E2 component (dihydrolipoyllysine-residue acetyltransferase): JMA_09040, JMA_15230. Alternatively: 2 Reduced ferredoxin + Acetyl-CoA + CO2 + 2 H+ <=> 2 Oxidized ferredoxin + Pyruvate + CoA (R01196, EC 1.2.7.11). Catalysed by 2-oxoglutarate/2-oxoacid ferredoxin oxidoreductase subunit alpha: JMA_17570; 2-oxoglutarate/2-oxoacid ferredoxin oxidoreductase subunit beta: JMA_17580.
Step 4: Enzyme N6-(dihydrolipoyl)lysine <=> Enzyme N6-(lipoyl)lysine. Enzyme N6-(dihydrolipoyl)lysine + NAD+ <=> Enzyme N6-(lipoyl)lysine + NADH + H+ (R07618, EC 1.8.1.4). Catalysed by dihydrolipoyl dehydrogenase: JMA_09050, JMA_15240, JMA_20790.

Further reactions:
* alpha-D-Glucose <=> beta-D-Glucose (R01602, EC 5.1.3.3). Catalysed by aldose 1-epimerase: JMA_28020, JMA_30260.
* beta-D-Glucose => beta-D-Glucose 6-phosphate. ATP + beta-D-Glucose <=> ADP + beta-D-Glucose 6-phosphate (R01600, EC 2.7.1.2). Catalysed by glucokinase: JMA_21370.
* alpha-D-Glucose 6-phosphate <=> beta-D-Glucose 6-phosphate (R02739, EC 5.3.1.9). Catalysed by glucose-6-phosphate isomerase: JMA_25610.
* alpha-D-Glucose 6-phosphate <=> beta-D-Fructose 6-phosphate (R02740, EC 5.3.1.9). Catalysed by glucose-6-phosphate isomerase: JMA_25610.
* Acetate => Acetyl-CoA. ATP + Acetate + CoA <=> AMP + Diphosphate + Acetyl-CoA (R00235, EC 6.2.1.1). Catalysed by acetyl-CoA synthetase: JMA_05710, JMA_24850.
* Acetaldehyde <=> Acetate. Acetaldehyde + NAD+ + H2O <=> Acetate + NADH + H+ (R00710, EC 1.2.1.3). Catalysed by aldehyde dehydrogenase (NAD+): JMA_12520.
* Acetaldehyde <=> Acetate. Acetaldehyde + NADP+ + H2O <=> Acetate + NADPH + H+ (R00711, EC 1.2.1.-). Catalysed by aldehyde dehydrogenase: JMA_17610.
* (S)-Lactate <=> Pyruvate. (S)-Lactate + NAD+ <=> Pyruvate + NADH + H+ (R00703, EC 1.1.1.27). Catalysed by L-lactate dehydrogenase: JMA_33470.
* Ethanol <=> Acetaldehyde. Ethanol + NADP+ <=> Acetaldehyde + NADPH + H+ (R00746, EC 1.1.1.2). Catalysed by alcohol dehydrogenase (NADP+): JMA_36020.
* Ethanol <=> Acetaldehyde. Ethanol + NAD+ <=> Acetaldehyde + NADH + H+ (R00754, EC 1.1.1.1). Catalysed by S-(hydroxymethyl)glutathione dehydrogenase / alcohol dehydrogenase: JMA_32360.
* D-Glucose 1-phosphate <=> alpha-D-Glucose 6-phosphate (R00959, EC 5.4.2.2). Catalysed by phosphoglucomutase: JMA_12960.
* D-Glucose => alpha-D-Glucose 6-phosphate. Protein N(pi)-phospho-L-histidine + D-Glucose <=> Protein histidine + alpha-D-Glucose 6-phosphate (R02738, EC 2.7.1.199). Catalysed by sugar PTS system EIIA component: JMA_19110; glucose PTS system EIICBA or EIICB component: JMA_11100.
* Salicin => Salicin 6-phosphate. Protein N(pi)-phospho-L-histidine + Salicin <=> Protein histidine + Salicin 6-phosphate (R04394, EC 2.7.1.-). Catalysed by sugar PTS system EIIA component: JMA_19110.
* Arbutin => Arbutin 6-phosphate. Protein N(pi)-phospho-L-histidine + Arbutin <=> Protein histidine + Arbutin 6-phosphate (R05132, EC 2.7.1.-). Catalysed by sugar PTS system EIIA component: JMA_19110.

Modules complete in this genome:
* Glycolysis, core module involving three-carbon compounds (M00002)
* Gluconeogenesis, oxaloacetate => fructose-6P (M00003)
* Glycolysis (Embden-Meyerhof pathway), glucose => pyruvate (M00001)
* Pyruvate oxidation, pyruvate => acetyl-CoA (M00307)
